Organism: Triticum aestivum
Source: MapMan bin assignment (PLAZA 5.0)

Genes assigned to this bin (6):
- LOC123052472 (8-amino-7-oxononanoate synthase)
- LOC123058524 (8-amino-7-oxononanoate synthase)
- LOC123065619 (8-amino-7-oxononanoate synthase)
- LOC123099818 (8-amino-7-oxononanoate synthase)
- LOC123128515 (8-amino-7-oxononanoate synthase)
- LOC123181687 (8-amino-7-oxononanoate synthase)

MapMan bin: Coenzyme metabolism > biotin biosynthesis > 7-keto-8-aminopelargonic acid (KAPA) synthase
Identifier: 7.6.1
Parent bin: Coenzyme metabolism > biotin biosynthesis
